Protoheme biosynthesis in Lichenicoccus roseus

Class: Porphyrin-containing compound metabolism. Proteins placed by automatic annotation (unreviewed entries).

Sub-pathway: protoheme from protoporphyrin-IX
Step 1 of 1: protoporphyrin ferrochelatase (EC 4.98.1.1); coproporphyrin ferrochelatase (EC 4.99.1.9). Genes: hemH (FE263_04855, A0A5R9JA98)
  heme b + 2 H(+) = protoporphyrin IX + Fe(2+) [RHEA:22584]
  Fe-coproporphyrin III + 2 H(+) = coproporphyrin III + Fe(2+) [RHEA:49572]
